Pathway: Glycosaminoglycan degradation - Chelonia mydas (green sea turtle)
KEGG pathway cmy00531
Organism: Chelonia mydas (green sea turtle) (Eukaryotes > Animals > Reptiles > Testudines)
Projected from a reference pathway through KEGG orthologs, so not all of it need apply to this organism.
Class: Metabolism > Glycan biosynthesis and metabolism

## Heparan sulfate degradation (module M00078, complete in this genome)
Step 1: Heparan sulfate <=> (GlcA)2 (GlcN)1 (GlcNAc)1 (LIdoA)1 (S)4. Heparan sulfate + H2O <=> Heparan sulfate + G13034 (R07811, EC 3.2.1.166, 3.2.1.-). Catalysed by heparanase: HPSE (102946031); heparanase 2: HPSE2 (102946175).
Step 2: (GlcA)2 (GlcN)1 (GlcNAc)1 (LIdoA)1 (S)4 => (GlcA)2 (GlcN)1 (GlcNAc)1 (LIdoA)1 (S)3. G13034 + H2O <=> G13035 + Sulfate (R07812, EC 3.1.6.13). Catalysed by iduronate 2-sulfatase: IDS (102931008).
Step 3: (GlcA)2 (GlcN)1 (GlcNAc)1 (LIdoA)1 (S)3 => (GlcA)2 (GlcN)1 (GlcNAc)1 (S)3. G13035 + H2O <=> G13036 + L-Iduronic acid (R07813, EC 3.2.1.76). Catalysed by L-iduronidase: IDUA (102935517).
Step 4: (GlcA)2 (GlcN)1 (GlcNAc)1 (S)3 => (GlcA)2 (GlcN)1 (GlcNAc)1 (S)2. G13036 + H2O <=> G13037 + Sulfate (R07814, EC 3.10.1.1). Catalysed by N-sulfoglucosamine sulfohydrolase: SGSH (102940151).
Step 5: (GlcA)2 (GlcN)1 (GlcNAc)1 (S)2 => (GlcA)2 (GlcNAc)2 (S)2. Acetyl-CoA + G13037 <=> CoA + G13038 (R07815, EC 2.3.1.78). Catalysed by heparan-alpha-glucosaminide N-acetyltransferase: HGSNAT (102929508).
Step 6: (GlcA)2 (GlcNAc)2 (S)2 => (GlcA)2 (GlcNAc)1 (S)2. G13038 + H2O <=> G13039 + N-Acetyl-D-glucosamine (R07816, EC 3.2.1.50). Catalysed by alpha-N-acetylglucosaminidase: NAGLU (102942287).
Step 7: (GlcA)2 (GlcNAc)1 (S)2 => (GlcA)2 (GlcNAc)1 (S)1. Reaction R07817. No gene is listed for this step.
Step 8: (GlcA)2 (GlcNAc)1 (S)1 => (GlcA)1 (GlcNAc)1 (S)1. G13040 + H2O <=> G09660 + D-Glucuronate (R07818, EC 3.2.1.31). Catalysed by beta-glucuronidase: GUSB (102932111).
Step 9: (GlcA)1 (GlcNAc)1 (S)1 => (GlcA)1 (GlcNAc)1. G09660 + H2O <=> G02632 + Sulfate (R07819, EC 3.1.6.14). Catalysed by N-acetylglucosamine-6-sulfatase: 102930458, GNS (102940101).

## Keratan sulfate degradation (module M00079, complete in this genome)
Step 1: Keratan sulfate => (Gal)2 (GlcNAc)2 (S)3. Reaction R07805. No gene is listed for this step.
Step 2: (Gal)2 (GlcNAc)2 (S)3 => (Gal)2 (GlcNAc)2 (S)2. G01945 + H2O <=> G01977 + Sulfate (R07806, EC 3.1.6.4). Catalysed by N-acetylgalactosamine-6-sulfatase: GALNS (102937794).
Step 3: (Gal)2 (GlcNAc)2 (S)2 => (Gal)1 (GlcNAc)2 (S)2. G01977 + H2O <=> G13073 + D-Galactose (R07807, EC 3.2.1.23). Catalysed by beta-galactosidase: GLB1 (102945910).
Step 4: (Gal)1 (GlcNAc)2 (S)2 => (Gal)1 (GlcNAc)2 (S)1. G13073 + H2O <=> G13074 + Sulfate (R07808, EC 3.1.6.14). Catalysed by N-acetylglucosamine-6-sulfatase: 102930458, GNS.
Step 5: (Gal)1 (GlcNAc)2 (S)1 => (Gal)1 (GlcNAc)1 (S)1. G13074 + H2O <=> G01391 + N-Acetyl-D-glucosamine (R07809, EC 3.2.1.52). Catalysed by hexosaminidase: HEXB (102931544), HEXA (102945481).
- Alternative to steps 4-5: (Gal)1 (GlcNAc)2 (S)2 => (Gal)1 (GlcNAc)1 (S)1. G13073 + H2O <=> G01391 + N-Acetyl-D-glucosamine 6-sulfate (R07810, EC 3.2.1.52). Catalysed by hexosaminidase: HEXB, HEXA.

## Dermatan sulfate degradation (module M00076, complete in this genome)
Step 1: Dermatan sulfate => (GalNAc)2 (GlcA)1 (LIdoA)1 (S)3. Reaction R07820. No gene is listed for this step.
Step 2: (GalNAc)2 (GlcA)1 (LIdoA)1 (S)3 => (GalNAc)2 (GlcA)1 (LIdoA)1 (S)2. G13041 + H2O <=> G13042 + Sulfate (R07821, EC 3.1.6.13). Catalysed by iduronate 2-sulfatase: IDS.
Step 3: (GalNAc)2 (GlcA)1 (LIdoA)1 (S)2 => (GalNAc)2 (GlcA)1 (S)2. G13042 + H2O <=> G12336 + L-Iduronic acid (R07822, EC 3.2.1.76). Catalysed by L-iduronidase: IDUA.
Step 4: (GalNAc)2 (GlcA)1 (S)2 => (GalNAc)2 (GlcA)1 (S)1. G12336 + H2O <=> G13043 + Sulfate (R07823, EC 3.1.6.12). Catalysed by arylsulfatase B: ARSB (102947173).
Step 5: (GalNAc)2 (GlcA)1 (S)1 => DWA-2. G13043 + H2O <=> DWA-2 + N-Acetylgalactosamine (R07824, EC 3.2.1.35). Catalysed by hyaluronoglucosaminidase: SPAM1 (102931696), 102933270, 102933500, HYAL3 (102935818), HYAL2 (102936282), HYAL1 (102944161), 102946634.

## Further reactions
- (GalNAc)2 (GlcA)1 (S)2 => DWA-2. G12336 + H2O <=> DWA-2 + N-Acetylgalactosamine 4-sulfate (R07825, EC 3.2.1.35). Catalysed by hyaluronoglucosaminidase: SPAM1, 102933270, 102933500, HYAL3, HYAL2, HYAL1, 102946634.
- Hyaluronic acid => (GlcA)2 (GlcNAc)2. Hyaluronic acid + H2O <=> Hyaluronic acid + G00526 (R10905, EC 3.2.1.35). Catalysed by hyaluronoglucosaminidase: SPAM1, 102933270, 102933500, HYAL3, HYAL2, HYAL1, 102946634.
- (GlcA)2 (GlcNAc)2 => (GlcA)1 (GlcNAc)2. G00526 + H2O <=> G00711 + D-Glucuronate (R10830, EC 3.2.1.31). Catalysed by beta-glucuronidase: GUSB.

## Modules complete in this genome
- Dermatan sulfate degradation (M00076)
- Chondroitin sulfate degradation (M00077)
- Heparan sulfate degradation (M00078)
- Keratan sulfate degradation (M00079)
